Organism: Agrobacterium tumefaciens str. B6. Proteins placed by automatic annotation (unreviewed entries).

Sub-pathway: pyridoxal 5'-phosphate from pyridoxine 5'-phosphate
Step 1 of 1: pyridoxal 5'-phosphate synthase (EC 1.4.3.5). Genes: pdxH (AGR4A_Cc50093, A0A822V2V5)
  pyridoxine 5'-phosphate + O2 = pyridoxal 5'-phosphate + H2O2 [RHEA:15149]
  pyridoxamine 5'-phosphate + O2 + H2O = pyridoxal 5'-phosphate + H2O2 + NH4(+) [RHEA:15817]

Pathway: pyridoxal 5'-phosphate salvage (cofactor metabolism) in Agrobacterium tumefaciens str. B6.
